# Protein homeostasis > ubiquitin-proteasome system > N-degron pathways > Pro/N-degron pathway > GID ubiquitination complex > deubiquitinase component (GID6/UBP14)

Organism: Zea mays
Source: MapMan bin assignment (PLAZA 5.0)

Genes assigned to this bin (1):
- LOC100383086 (uncharacterized LOC100383086)

Identifier: 19.2.1.3.1.6
Parent bin: Protein homeostasis > ubiquitin-proteasome system > N-degron pathways > Pro/N-degron pathway > GID ubiquitination complex
